# Protein modification > phosphorylation > protein serine/threonine phosphatase superfamily > PPP Fe-Zn-dependent phosphatase families > PPKL-class phosphatase (BSU/BSL)

Organism: Avicennia marina
Source: MapMan bin assignment (PLAZA 5.0)

Genes assigned to this bin (5):
MSTRG.12395 MSTRG.12586 MSTRG.17426 MSTRG.17674 MSTRG.18795

Identifier: 18.4.25.1.7
Parent bin: Protein modification > phosphorylation > protein serine/threonine phosphatase superfamily > PPP Fe-Zn-dependent phosphatase families
